Organism: Homo sapiens

Predicted complexes listed under this subunit:
1. MEX3A, ENPP6, [this subunit] [hu.MAP3]
2. MEX3A, [this subunit] [hu.MAP2, hu.MAP3]
3. ENPP6, [this subunit], CRLF3, SACS [hu.MAP]
4. MEX3A, ENPP6, [this subunit], SACS [hu.MAP3]
5. AGTRAP, ENPP6, [this subunit], CRLF3 [hu.MAP]
6. ENPP6, [this subunit], CRLF3, DIAPH3 [hu.MAP]
7. MEX3A, AGTRAP, ENPP6, [this subunit], SACS [hu.MAP3]
8. AGTRAP, ENPP6, [this subunit], CRLF3, DIAPH3, SACS [hu.MAP]
9. MEX3A, AGTRAP, ENPP6, [this subunit], CRLF3, ZBED8, ZNF507, DIAPH3 [hu.MAP2]
10. MEX3A, SCAMP1, AGTRAP, ENPP6, [this subunit], CRLF3, ZBED8, ZNF507, DIAPH3 [hu.MAP2]

Subunit: MEX3B